DTDP-L-rhamnose biosynthesis in Candidatus Kinetoplastidibacterium kentomonadis

Class: Carbohydrate biosynthesis. Proteins placed by automatic annotation (unreviewed entries).

Member: dTDP-4-dehydrorhamnose reductase (EC 1.1.1.133). Genes: rfbD (CKSOR_00153, A0A3S7J9D8)
  dTDP-beta-L-rhamnose + NADP(+) = dTDP-4-dehydro-beta-L-rhamnose + NADPH + H(+) [RHEA:21796]
